External stimuli response > light > red/far red light > transcriptional regulator (PIF)
Setaria italica, MapMan bin assignment (PLAZA 5.0)

Identifier: 26.1.1.7
Parent bin: External stimuli response > light > red/far red light

Genes assigned to this bin (6):
Seita.9G160700, Seita.9G067200, Seita.3G055700, Seita.5G034000, Seita.3G384900, Seita.2G029600
